Organism: Camptotheca acuminata
Source: CacuminataCyc enzyme list, placed on PMN pathways by enzyme name (computationally predicted pathway/genome database)

Reaction steps:
1. pyruvate + NADH + H+ <=> (S)-lactate + NAD+ (EC 1.1.1.27)
   enzyme: lactate dehydrogenase, encoded by CACGENE11279, CACGENE04973
   enzyme: L-lactate dehydrogenase, encoded by CACGENE11768, CACGENE12983, CACGENE12984

Genes (5): CACGENE11279, CACGENE11768, CACGENE12983, CACGENE12984, CACGENE04973

The pathway described above is: pyruvate fermentation to (S)-lactate

Identifier: PWY-5481
Synonyms: pyruvic acid fermentation to L-lactic acid
Pathway class: Pyruvate Fermentation to Lactate
Evidence in the reference record: computational

Summary (from the reference record of this pathway):
Pyruvate, the final product of glycolysis, is often converted to lactate in the absence of oxygen. The reaction helps the organism alleviate excess of reducing power in the form of NADH. The enzyme catalyzing this reaction, lactate dehydrogenase, is found in most organisms, including both prokaryotes and eukaryotes. Although there is evidence for protein with similarity to lactate dehydrogenase in Arabidopsis, the biochemical activity and biological importance of this enzyme has not been characterized in this species. But, there is evidence that lactose dehydrogenase transcripts are up-regulated in other plant species, such as tomato, under anoxic conditions. An accompanying rise in lactate dehydrogenase activity occurs under these conditions [PMID 9426593]. pyruvate, the final product of glycolysis, is often converted to lactate in the absence of oxygen. The reaction helps the organism alleviate excess of reducing power in the form of NADH. The enzyme catalyzing this reaction, lactate dehydrogenase, is found in most organisms, including both prokaryotes and eukaryotes.
